L-leucine biosynthesis in Carnobacterium divergens DSM 20623

Class: Amino-acid biosynthesis. Proteins placed by automatic annotation (unreviewed entries).

Sub-pathway: L-leucine from 3-methyl-2-oxobutanoate
Step 1 of 4: 2-isopropylmalate synthase (EC 2.3.3.13). Genes: leuA (IV74_GL000945, A0A0R2HVI2)
  3-methyl-2-oxobutanoate + acetyl-CoA + H2O = (2S)-2-isopropylmalate + CoA + H(+) [RHEA:21524]
Step 2 of 4: 3-isopropylmalate dehydratase (EC 4.2.1.33). Genes: leuD (IV74_GL000942, A0A0R2HZI8), leuC (IV74_GL000943, A0A0R2I442)
  (2R,3S)-3-isopropylmalate = (2S)-2-isopropylmalate [RHEA:32287]
Step 3 of 4: 3-isopropylmalate dehydrogenase (EC 1.1.1.85). Genes: leuB (IV74_GL000944, A0A0R2HVW1)
  (2R,3S)-3-isopropylmalate + NAD(+) = 4-methyl-2-oxopentanoate + CO2 + NADH [RHEA:32271]
Step 4 of 4: branched-chain-amino-acid transaminase (EC 2.6.1.42). Genes: IV74_GL000572 (A0A0R2I457)
  L-valine + 2-oxoglutarate = 3-methyl-2-oxobutanoate + L-glutamate [RHEA:24813]
  L-leucine + 2-oxoglutarate = 4-methyl-2-oxopentanoate + L-glutamate [RHEA:18321]
  L-isoleucine + 2-oxoglutarate = (S)-3-methyl-2-oxopentanoate + L-glutamate [RHEA:24801]
